DTDP-L-rhamnose biosynthesis in Melaminivora alkalimesophila

Class: Carbohydrate biosynthesis. Proteins placed by automatic annotation (unreviewed entries).

Member: dTDP-4-dehydrorhamnose 3,5-epimerase (EC 5.1.3.13). Genes: DFR36_109106 (A0A317R895)
  dTDP-4-dehydro-6-deoxy-alpha-D-glucose = dTDP-4-dehydro-beta-L-rhamnose [RHEA:16969]
Member: dTDP-4-dehydrorhamnose reductase (EC 1.1.1.133). Genes: DFR36_109108 (A0A317R890)
  dTDP-beta-L-rhamnose + NADP(+) = dTDP-4-dehydro-beta-L-rhamnose + NADPH + H(+) [RHEA:21796]
